Fatty acid biosynthesis in Brevundimonas bullata

Class: Lipid metabolism. Proteins placed by automatic annotation (unreviewed entries).

Member: enoyl-[acyl-carrier-protein] reductase (NADH) (EC 1.3.1.9). Genes: HNP32_000828 (A0A7W7IMK2)
  a 2,3-saturated acyl-[ACP] + NAD(+) = a (2E)-enoyl-[ACP] + NADH + H(+) [RHEA:10240]
Member: beta-ketoacyl-[acyl-carrier-protein] synthase III (EC 2.3.1.180). Genes: fabH (HNP32_001484, A0A7W7IPN4)
  malonyl-[ACP] + acetyl-CoA + H(+) = 3-oxobutanoyl-[ACP] + CO2 + CoA [RHEA:12080]
Member: 3-hydroxyacyl-[acyl-carrier-protein] dehydratase (EC 4.2.1.59); trans-2-decenoyl-[acyl-carrier-protein] isomerase (EC 5.3.3.14). Genes: fabA (HNP32_000584, A0A7W7IM44)
  a (3R)-hydroxyacyl-[ACP] = a (2E)-enoyl-[ACP] + H2O [RHEA:13097]
  (3R)-hydroxydecanoyl-[ACP] = (2E)-decenoyl-[ACP] + H2O [RHEA:41860]
  (2E)-decenoyl-[ACP] = (3Z)-decenoyl-[ACP] [RHEA:23568]
Member: 3-oxoacyl-[acyl-carrier-protein] reductase (EC 1.1.1.100). Genes: HNP32_001041 (A0A7W7IN40)
  a (3R)-hydroxyacyl-[ACP] + NADP(+) = a 3-oxoacyl-[ACP] + NADPH + H(+) [RHEA:17397]
Member: beta-ketoacyl-[acyl-carrier-protein] synthase I (EC 2.3.1.41); beta-ketoacyl-[acyl-carrier-protein] synthase II (EC 2.3.1.179). Genes: HNP32_001043 (A0A7W7IMY9)
  a fatty acyl-[ACP] + malonyl-[ACP] + H(+) = a 3-oxoacyl-[ACP] + holo-[ACP] + CO2 [RHEA:22836]
  (9Z)-hexadecenoyl-[ACP] + malonyl-[ACP] + H(+) = 3-oxo-(11Z)-octadecenoyl-[ACP] + holo-[ACP] + CO2 [RHEA:55040]
Other members. Genes: acpP (HNP32_001042, A0A7W7IMX6), HNP32_001081 (A0A7W7N3L2)
